Lactobacillus silagincola strain IWT5 (Tjmoutinho/Lactobacillus): Retinol metabolism
Organism: Secundilactobacillus silagincola
4 reactions and 8 genes.
The model file names no subsystems; reactions are grouped by the subsystem or pathway that their identifiers have in BiGG, VMH, KEGG or MetaCyc, so a group may be only a fragment of its pathway.

1. Palmitoyl-CoA:retinol O-acyltransferase, EC 2.3.1.76
   Palmitoyl-CoA + Retinol ⇌ CoA + Retinol palmitate  (cytosol)
   Genes: 1714681_._3_._peg_._2109

2. Acyl-CoA:retinol O-acyltransferase, EC 2.3.1.76
   Retinol + Acyl-CoA ⇌ CoA + H+ + Retinyl ester  (cytosol)
   Genes: 1714681_._3_._peg_._2109

3. Retinol:NAD+ oxidoreductase, EC 1.1.1.1, 1.1.1.105
   NAD + Retinol ⇌ NADH + H+ + Retinal  (cytosol)
   Genes: 1714681_._3_._peg_._1043 or 1714681_._3_._peg_._1073 or 1714681_._3_._peg_._1374 or 1714681_._3_._peg_._1527 or 1714681_._3_._peg_._2138 or 1714681_._3_._peg_._723 or 1714681_._3_._peg_._895

4. Palmitoyl-CoA:retinol O-acyltransferase, EC 2.3.1.76
   Palmitoyl-CoA + 11-cis-Retinol ⇌ CoA + 11-cis-Retinyl palmitate  (cytosol)
   Genes: 1714681_._3_._peg_._2109

Genes: 1714681_._3_._peg_._2109, 1714681_._3_._peg_._1043, 1714681_._3_._peg_._1073, 1714681_._3_._peg_._1374, 1714681_._3_._peg_._1527, 1714681_._3_._peg_._2138, 1714681_._3_._peg_._723, 1714681_._3_._peg_._895